UDP-alpha-D-glucuronate biosynthesis in Brevibacterium antiquum

Class: Nucleotide-sugar biosynthesis. Proteins placed by automatic annotation (unreviewed entries).

Sub-pathway: UDP-alpha-D-glucuronate from UDP-alpha-D-glucose
Step 1 of 1: UDP-glucose 6-dehydrogenase (EC 1.1.1.22). Genes: BANT10_00145 (A0A2H1HNU5)
  UDP-alpha-D-glucose + 2 NAD(+) + H2O = UDP-alpha-D-glucuronate + 2 NADH + 3 H(+) [RHEA:23596]
